A KEGG organism pathway
Organism: Tepidibacter hydrothermalis (Prokaryotes > Bacteria > Clostridia > Tepidibacter)
Genes are placed on KEGG's reference pathway by orthology. The organism may not use every step.

## Reactions
* L-Methionine => S-Adenosyl-L-methionine. Orthophosphate + Diphosphate + S-Adenosyl-L-methionine <=> ATP + L-Methionine + H2O (R00177, EC 2.5.1.6). Catalysed by S-adenosylmethionine synthetase: metK (P4S50_16985).
* 3-Dehydroshikimate => 3,5-Dehydroshikimate. 3-Dehydroshikimate + NADP+ <=> 3,5-Dehydroshikimate + NADPH + H+ (R12885, EC 1.1.1.25). Catalysed by shikimate dehydrogenase: aroE (P4S50_11385).

The pathway described above: Biosynthesis of various plant secondary metabolites - Tepidibacter hydrothermalis
KEGG pathway thyr00999
Class: Metabolism > Biosynthesis of other secondary metabolites
